Phenylalanine metabolism - Marinibacterium anthonyi
KEGG pathway manh00360
Organism: Marinibacterium anthonyi (Prokaryotes > Bacteria > Alphaproteobacteria > Marinibacterium)
Projected from a reference pathway through KEGG orthologs, so not all of it need apply to this organism.
Class: Metabolism > Amino acid metabolism

[Phenylacetate degradation, phenylaxetate => acetyl-CoA/succinyl-CoA (module M00878, partly present)]
1. Phenylacetic acid => Phenylacetyl-CoA. ATP + Phenylacetic acid + CoA <=> AMP + Diphosphate + Phenylacetyl-CoA (R02539, EC 6.2.1.30). Catalysed by phenylacetate-CoA ligase: paaK (LA6_005867).
2. Phenylacetyl-CoA => 2-(1,2-Epoxy-1,2-dihydrophenyl)acetyl-CoA. Phenylacetyl-CoA + Oxygen + NADPH + H+ <=> 2-(1,2-Epoxy-1,2-dihydrophenyl)acetyl-CoA + H2O + NADP+ (R09838, EC 1.14.13.149). Catalysed by ring-1,2-phenylacetyl-CoA epoxidase subunit PaaA: paaA_1 (LA6_005858); ring-1,2-phenylacetyl-CoA epoxidase subunit PaaB: paaB (LA6_005859); ring-1,2-phenylacetyl-CoA epoxidase subunit PaaC: paaC (LA6_005860); ring-1,2-phenylacetyl-CoA epoxidase subunit PaaD: paaD (LA6_005861); ring-1,2-phenylacetyl-CoA epoxidase subunit PaaE: paaE (LA6_005862).
3. 2-(1,2-Epoxy-1,2-dihydrophenyl)acetyl-CoA <=> 2-Oxepin-2(3H)-ylideneacetyl-CoA (R09837, EC 5.3.3.18). Catalysed by 2-(1,2-epoxy-1,2-dihydrophenyl)acetyl-CoA isomerase: paaG_1 (LA6_002052), paaG_2 (LA6_005423), paaG_3 (LA6_005869).
4. 2-Oxepin-2(3H)-ylideneacetyl-CoA => 3-Oxo-5,6-dehydrosuberyl-CoA semialdehyde. 2-Oxepin-2(3H)-ylideneacetyl-CoA + H2O <=> 3-Oxo-5,6-dehydrosuberyl-CoA semialdehyde (R09836, EC 3.3.2.12). Catalysed by oxepin-CoA hydrolase / 3-oxo-5,6-dehydrosuberyl-CoA semialdehyde dehydrogenase: paaZ_2 (LA6_005864).
5. 3-Oxo-5,6-dehydrosuberyl-CoA semialdehyde => 3-Oxo-5,6-dehydrosuberyl-CoA. 3-Oxo-5,6-dehydrosuberyl-CoA semialdehyde + NADP+ + H2O <=> 3-Oxo-5,6-dehydrosuberyl-CoA + NADPH + H+ (R09820, EC 1.2.1.91). Catalysed by oxepin-CoA hydrolase / 3-oxo-5,6-dehydrosuberyl-CoA semialdehyde dehydrogenase: paaZ_2.
6. 3-Oxo-5,6-dehydrosuberyl-CoA => 5-Carboxy-2-pentenoyl-CoA. 3-Oxo-5,6-dehydrosuberyl-CoA + CoA <=> 5-Carboxy-2-pentenoyl-CoA + Acetyl-CoA (R09839, EC 2.3.1.223). Catalysed by 2-(1,2-epoxy-1,2-dihydrophenyl)acetyl-CoA isomerase: paaG_1, paaG_2, paaG_3.
7. 5-Carboxy-2-pentenoyl-CoA => (3S)-3-Hydroxyadipyl-CoA. Reaction R06942. No gene is listed for this step.
8. (3S)-3-Hydroxyadipyl-CoA => 3-Oxoadipyl-CoA. (3S)-3-Hydroxyadipyl-CoA + NAD+ <=> 3-Oxoadipyl-CoA + NADH + H+ (R06941, EC 1.1.1.157). Catalysed by 3-hydroxybutyryl-CoA dehydrogenase: mmgB_1 (LA6_001139), mmgB_2 (LA6_004410), mmgB_3 (LA6_006109).
9. 3-Oxoadipyl-CoA => Succinyl-CoA. Reaction R00829. No gene is listed for this step.

[Further reactions]
  trans-Cinnamate => cis-3-(3-Carboxyethenyl)-3,5-cyclohexadiene-1,2-diol. trans-Cinnamate + Oxygen + NADH + H+ <=> cis-3-(3-Carboxyethenyl)-3,5-cyclohexadiene-1,2-diol + NAD+ (R06783, EC 1.14.12.19). Catalysed by 3-phenylpropionate/trans-cinnamate dioxygenase ferredoxin reductase component: fdr (LA6_000463).
  trans-3-Hydroxycinnamate => trans-2,3-Dihydroxycinnamate. trans-3-Hydroxycinnamate + Oxygen + NADH + H+ <=> trans-2,3-Dihydroxycinnamate + H2O + NAD+ (R06787, EC 1.14.13.127). Catalysed by 3-(3-hydroxy-phenyl)propionate hydroxylase: mhpA_1 (LA6_001726), mhpA_2 (LA6_003221).
  3-(3-Hydroxyphenyl)propanoic acid => 3-(2,3-Dihydroxyphenyl)propanoate. 3-(3-Hydroxyphenyl)propanoic acid + Oxygen + NADH + H+ <=> 3-(2,3-Dihydroxyphenyl)propanoate + H2O + NAD+ (R06786, EC 1.14.13.127). Catalysed by 3-(3-hydroxy-phenyl)propionate hydroxylase: mhpA_1, mhpA_2.
  Phenylpropanoate => cis-3-(Carboxy-ethyl)-3,5-cyclo-hexadiene-1,2-diol. Phenylpropanoate + Oxygen + NADH + H+ <=> cis-3-(Carboxy-ethyl)-3,5-cyclo-hexadiene-1,2-diol + NAD+ (R06782, EC 1.14.12.19). Catalysed by 3-phenylpropionate/trans-cinnamate dioxygenase ferredoxin reductase component: fdr.
  Phenylacetyl-CoA => Phenylacetic acid. Phenylacetyl-CoA + H2O <=> Phenylacetic acid + CoA (R09840, EC 3.1.2.-). Catalysed by acyl-CoA thioesterase: paaI (LA6_005868).
  Phenylpyruvate <=> L-Phenylalanine. L-Phenylalanine + 2-Oxoglutarate <=> Phenylpyruvate + L-Glutamate (R00694, EC 2.6.1.1, 2.6.1.57, 2.6.1.9). Catalysed by aspartate aminotransferase: LA6_001427; histidinol-phosphate aminotransferase: hisC (LA6_001232), hisC2 (LA6_003935); aromatic-amino-acid transaminase: tyrB (LA6_000448).
  D-Phenylalanine <=> Phenylpyruvate. D-Phenylalanine + 2-Oxoglutarate <=> Phenylpyruvate + D-Glutamate (R01582, EC 2.6.1.21). Catalysed by D-alanine transaminase: dat (LA6_000565).
  2-Phenylacetamide => Phenylacetic acid. 2-Phenylacetamide + H2O <=> Phenylacetic acid + Ammonia (R02540, EC 3.5.1.4). Catalysed by amidase: gatA_5 (LA6_000768), gatA_6 (LA6_000769), gatA_9 (LA6_001585), gatA_10 (LA6_001769), gatA_11 (LA6_001806), gatA_15 (LA6_003816).
  L-Phenylalanine => 2-Phenylacetamide. L-Phenylalanine + Oxygen <=> 2-Phenylacetamide + CO2 (R00698, EC 1.11.1.21). Catalysed by catalase-peroxidase: katG1 (LA6_001798).
  L-Phenylalanine => Phenethylamine. L-Phenylalanine <=> Phenethylamine + CO2 (R00699, EC 4.1.1.28). Catalysed by aromatic-L-amino-acid/L-tryptophan decarboxylase: ddc (LA6_000368).
  Phenethylamine <=> Phenylacetaldehyde. Phenethylamine + Oxygen + H2O <=> Phenylacetaldehyde + Ammonia + Hydrogen peroxide (R02613, EC 1.4.3.21). Catalysed by primary-amine oxidase: maoI (LA6_004106).
